Vancomycin resistance - Aeribacillus pallidus
KEGG pathway apak01502
Organism: Aeribacillus pallidus (Prokaryotes > Bacteria > Bacilli > Aeribacillus)
The steps and any description are KEGG's general ones. This genome's genes are matched to them by orthology.
Only part of this genome's gene assignments is listed here.
Class: Human Diseases > Drug resistance: antimicrobial

Vancomycin (VCM) is a glycopeptide antibiotic agent that inhibits the synthesis of peptidolgycan in the production of bacterial cell walls. It is active in most Gram-positive bacteria and acts by binding to the D-Ala-D-Ala C-terminus of pentapeptide, thus blocking the addition of subunits to the peptidoglycan backbone. The resistance to VCM was first described among enterococci in the late 1980s in Europe. Subsequently, vancomycin-resistant enteococci (VRE) have been observed in many countries. The genes encoding resistance are carried on plasmids that can tranfer themselves from cell to cell and on tranponsons that can jump from plamids to the chromosome. Up to now, at least six resistance operon types are characterized, namely VanA, VanB, VanC, VanD, VanE and VanG. The VanA and VanB operons are detected on plasmids or in the chromosome, whereas the rest are found in the chromosome. In addition, Streptomyces, which is non-pathogenic, non-glycopeptide-producing actinomycete, also shows high-level resistance to VCM. In Streptomyces, novel genes (vanK and vanJ) are characterized with no counterparts found in the resistance clusters of pathogenic bacteria. The expression of vancomycin resistance pathway is induced by the VanS-VanR two component system, and D-Ala-D-Lac or D-Ala-D-Ser dipsipeptides are formed in place of D-Ala-D-Ala dipeptide. Thus, VCM cannot bind to pentadepsipeptide[D-Lac] or pentadepsipeptide[D-Ser]. The D-Ala-D-Lac variation shows high levels of resistance to VCM, especially in VanA type, wheras the D-Ala-D-Ser variation shows low levels of resistance. The modified pepidoglycan can interact with cross-linking enzymes (PBPs), thus cell wall is successfully formed.

## Genes
AP3564_16690: phospho-N-acetylmuramoyl-pentapeptide-transferase [K01000; EC 2.7.8.13]
AP3564_06795: alanine racemase [K01775; EC 5.1.1.1]
AP3564_06755: D-alanine--D-alanine ligase A [K01921; EC 6.3.2.4]
AP3564_06760: UDP-N-acetylmuramoyl-tripeptide--D-alanyl-D-alanine ligase [K01929; EC 6.3.2.10]
AP3564_16675: undecaprenyldiphospho-muramoylpentapeptide beta-N-acetylglucosaminyltransferase [K02563; EC 2.4.1.227]
AP3564_12970: peptidase M15 [K07260; EC 3.4.17.14]
